MapMan bin: Photosynthesis > photophosphorylation > cyclic electron flow > PGR5-PGRL1 complex > component PGRL1
Species: Carpinus fangiana
Database: MapMan bin assignment (PLAZA 5.0)
Identifier: 1.1.6.1.2
Parent bin: Photosynthesis > photophosphorylation > cyclic electron flow > PGR5-PGRL1 complex

Genes assigned to this bin (1):
- Cfa012069
